Organism: Pseudidiomarina insulisalsae. Proteins placed by automatic annotation (unreviewed entries).

Sub-pathway: L-alanine and anthranilate from L-kynurenine
Step 1 of 1: kynureninase (EC 3.7.1.3). Genes: kynU (CWI71_09955, A0A432YCR0)
  L-kynurenine + H2O = anthranilate + L-alanine + H(+) [RHEA:16813]
  3-hydroxy-L-kynurenine + H2O = 3-hydroxyanthranilate + L-alanine + H(+) [RHEA:25143]

Pathway: L-kynurenine degradation (amino-acid degradation) in Pseudidiomarina insulisalsae.
